L-cysteine biosynthesis in Bombycilla garrulus

Class: Amino-acid biosynthesis. Proteins placed by automatic annotation (unreviewed entries).

Sub-pathway: L-cysteine from L-homocysteine and L-serine
Step 1 of 2: cystathionine beta-synthase (EC 4.2.1.22). Genes: Cbs_3 (BOMGAR_R09624, A0A7L1M8N3)
  L-homocysteine + L-serine = L,L-cystathionine + H2O [RHEA:10112]

Not placed at a step:
Other members. Genes: Cth (BOMGAR_R15106, A0A7L1M847)
